One subsystem of YL32 (AGStecher/OMM12-Resource), a genome-scale metabolic model of Enterocloster clostridioformis: 19 reactions and 1 gene.

reaction | equation | compartment | EC | gene rule | PMID
Succinyl-CoA:acetyl-CoA C-acyltransferase | CoA + 3-Oxoadipyl-CoA -> Acetyl-CoA + Succinyl-CoA | cytosol | 2.3.1.9, 2.3.1.16 | QQQ98115_1 | -
acetyl-CoA:propanoyl-CoA 2-C-acetyltransferase | Acetyl-CoA + Propionyl-CoA <-> CoA + 2-Methylacetoacetyl-CoA | cytosol | 2.3.1.9, 2.3.1.16 | QQQ98115_1 | -
butanoyl-CoA:acetyl-CoA C-butanoyltransferase | Acetyl-CoA + Butyryl-CoA <-> CoA + 3-Oxohexanoyl-CoA | cytosol | 2.3.1.9, 2.3.1.16 | QQQ98115_1 | -
Octanoyl-CoA:acetyl-CoA C-acyltransferase | Acetyl-CoA + Octanoyl-CoA <-> CoA + 3-Oxodecanoyl-CoA | cytosol | 2.3.1.9, 2.3.1.16 | QQQ98115_1 | -
myristoyl-CoA:acetylCoA C-myristoyltransferase | Acetyl-CoA + Myristoyl-CoA <-> CoA + 3-Oxopalmitoyl-CoA | cytosol | 2.3.1.9, 2.3.1.16 | QQQ98115_1 | -
Decanoyl-CoA:acetyl-CoA C-acyltransferase | Acetyl-CoA + Decanoyl-CoA <-> CoA + 3-Oxododecanoyl-CoA | cytosol | 2.3.1.9, 2.3.1.16 | QQQ98115_1 | -
Hexanoyl-CoA:acetyl-CoA C-acyltransferase | Acetyl-CoA + Hexanoyl-CoA <-> CoA + 3-Oxooctanoyl-CoA | cytosol | 2.3.1.9, 2.3.1.16 | QQQ98115_1 | -
rxn03796 | CoA + Benzoyl acetyl-CoA <-> H+ + Acetyl-CoA + Benzoyl-CoA | cytosol | 2.3.1.9, 2.3.1.16 | QQQ98115_1 | -
Acyl-CoA:acetyl-CoA C-acyltransferase | Acetyl-CoA + Acyl-CoA <-> CoA + 3-Oxoacyl-CoA | cytosol | 2.3.1.9, 2.3.1.16 | QQQ98115_1 | -
Lauroyl-CoA:acetyl-CoA C-acyltransferase | Acetyl-CoA + Lauroyl-CoA <-> CoA + 3-Oxotetradecanoyl-CoA | cytosol | 2.3.1.9, 2.3.1.16 | QQQ98115_1 | -
rxn07681 | Acetyl-CoA + OPC6-CoA <-> CoA + 3-Oxo-OPC8-CoA | cytosol | 2.3.1.9, 2.3.1.16 | QQQ98115_1 | -
rxn07685 | Acetyl-CoA + OPC4-CoA <-> CoA + 3-Oxo-OPC6-CoA | cytosol | 2.3.1.9, 2.3.1.16 | QQQ98115_1 | -
rxn07689 | Acetyl-CoA + (+)-7-Isojasmonic acid CoA <-> CoA + 3-Oxo-OPC4-CoA | cytosol | 2.3.1.9, 2.3.1.16 | QQQ98115_1 | -
rxn07727 | Acetyl-CoA + (4Z,7Z,10Z,13Z,16Z,19Z)-Docosahexaenoyl-CoA <-> CoA + (6Z,9Z,12Z,15Z,18Z,21Z)-3-Oxotetracosahexa-6,9,12,15,18,21-enoyl-CoA | cytosol | 2.3.1.9, 2.3.1.16 | QQQ98115_1 | -
rxn07743 | Acetyl-CoA + (4Z,7Z,10Z,13Z,16Z)-Docosapentaenoyl-CoA <-> CoA + (6Z,9Z,12Z,15Z,18Z)-3-Oxotetracosapenta-6,9,12,15,18-enoyl-CoA | cytosol | 2.3.1.9, 2.3.1.16 | QQQ98115_1 | -
7-methyl-3-oxo-6-octenoyl-CoA:acetyl-CoA C-acyltransferase | CoA + 7-Methyl-3-oxo-6-octenoyl-CoA <-> Acetyl-CoA + 5-Methylhex-4-enoyl-CoA | cytosol | 2.3.1.9, 2.3.1.16 | QQQ98115_1 | -
3-methylcrotonyl-CoA:acetyl-CoA C-acyltransferase | CoA + 5-Methyl-3-oxo-4-hexenoyl-CoA <-> H+ + Acetyl-CoA + Dimethylacryloyl-CoA | cytosol | 2.3.1.9, 2.3.1.16 | QQQ98115_1 | -
acetyl-CoA C-acyltransferase, putative / 3-ketoacyl-CoA thiolase, putative | CoA + 3alpha,7alpha-Dihydroxy-5beta-24-oxocholestanoyl-CoA -> Propionyl-CoA + Chenodeoxyglycocholoyl-CoA | cytosol | 2.3.1.9, 2.3.1.16 | QQQ98115_1 | -
3-ketoacyl-CoA thiolase | CoA + 3-Oxostearoyl-CoA -> H+ + Acetyl-CoA + Palmitoyl-CoA | cytosol | 2.3.1.9, 2.3.1.16 | QQQ98115_1 | -

Subsystem: 10-trans-heptadecenoyl-CoA degradation (MFE-dependent, yeast)